[NiFe] hydrogenase maturation in Veillonella criceti

Class: Protein modification. Proteins placed by automatic annotation (unreviewed entries).

Member. Genes: hypF (NCTC12020_00246, A0A380NG53)
  C-terminal L-cysteinyl-[HypE protein] + carbamoyl phosphate + ATP + H2O = C-terminal S-carboxamide-L-cysteinyl-[HypE protein] + AMP + phosphate + diphosphate + H(+) [RHEA:55636]
